Aminobenzoate degradation in Xanthomonas axonopodis Xac29-1
Subsystem of Path2Models BMID000000142062, a genome-scale metabolic model of Xanthomonas axonopodis Xac29-1. It holds 17 reactions and 19 genes.
The model assigns no subsystems; reactions are grouped by the KEGG pathway of their KEGG reaction, so a group may be only a fragment of its pathway. Arrows are two-way because the pipeline did not curate directions.

1. (S)-3-Hydroxybutanoyl-CoA hydro-lyase, EC 4.2.1.-, 4.2.1.116, 4.2.1.17, 4.2.1.55
   H2O + crotonoyl-CoA(4-) <-> (S)-3-hydroxybutanoyl-CoA(4-)  (intracellular)
   Genes: XAC29_06645 or XAC29_07980
   KEGG R03026

2. Protocatechuate:oxygen 4,5-oxidoreductase (decyclizing), EC 1.13.11.8
   H(+) + 4-Carboxy-2-hydroxymuconate semialdehyde <-> 3,4-dihydroxybenzoate + dioxygen  (intracellular)
   Genes: XAC29_04470 or XAC29_04475
   KEGG R01632

3. vanillate:oxygen oxidoreductase (demethylating), EC 1.14.13.82
   H2O + 3,4-dihydroxybenzoate + formaldehyde + NAD(+) <-> H(+) + NADH(2-) + dioxygen + vanillate  (intracellular)
   Genes: XAC29_01595 or XAC29_01600 or XAC29_01870 or XAC29_01875
   KEGG R05274

4. Benzaldehyde:NAD+ oxidoreductase, EC 1.17.1.4, 1.2.1.21, 1.2.1.24, 1.2.1.28, 1.2.1.29, 1.2.1.3, 1.2.1.36, 1.2.1.39, 1.2.1.5, 1.2.1.64, 1.5.1.12
   H2O + benzaldehyde + NAD(+) <-> 2 H(+) + NADH(2-) + benzoate  (intracellular)
   Genes: XAC29_01830
   KEGG R01419, R01486

5. Benzoyl phosphate phosphohydrolase, EC 3.6.1.7
   H2O + Benzoyl phosphate <-> 2 H(+) + benzoate + phosphate  (intracellular)
   Genes: XAC29_04775
   KEGG R01421

6. Acylamide aminohydrolase, EC 3.5.1.13, 3.5.1.4, 3.5.5.1
   H2O + benzamide <-> NH4(+) + benzoate  (intracellular)
   Genes: XAC29_05065
   KEGG R05590

7. benzaldehyde:NADP+ oxidoreductase, EC 1.2.1.28, 1.2.1.5, 1.2.1.7
   H2O + benzaldehyde + NADP(+) <-> 2 H(+) + benzoate + NADPH  (intracellular)
   Genes: XAC29_01830
   KEGG R01420

8. Anthranilate,NADH:oxygen oxidoreductase (1,2-hydroxylating, deaminating, decarboxylating), EC 1.14.12.1
   3 H(+) + NADH(2-) + anthranilate + dioxygen <-> CO(2) + NH4(+) + catechol + NAD(+)  (intracellular)
   Genes: XAC29_14950
   KEGG R00823

9. Anthranilate,NADPH:oxygen oxidoreductase (1,2-hydroxylating, deaminating, decarboxylating), EC 1.14.12.1
   3 H(+) + anthranilate + dioxygen + NADPH <-> CO(2) + NH4(+) + catechol + NADP(+)  (intracellular)
   Genes: XAC29_14950
   KEGG R00825

10. 4-Hydroxybenzaldehyde:NADP+ oxidoreductase, EC 1.2.1.-, 1.2.1.64, 1.2.1.7
   H2O + NADP(+) + 4-hydroxybenzaldehyde <-> 2 H(+) + 4-hydroxybenzoate + NADPH  (intracellular)
   Genes: XAC29_01830
   KEGG R01294

11. 4-hydroxybenzaldehyde:NAD+ oxidoreductase, EC 1.17.1.4, 1.2.1.28, 1.2.1.64, 1.2.1.67
   H2O + 4-hydroxybenzaldehyde + NAD(+) <-> 2 H(+) + NADH(2-) + 4-hydroxybenzoate  (intracellular)
   Genes: XAC29_01830
   KEGG R01293

12. 3-O-Methylgallate:oxygen 4,5-oxidoreductase (decyclizing), EC 1.13.11.-, 1.13.11.8
   H(+) + 2-oxo-2H-pyran-4,6-dicarboxylate + methanol <-> 3-O-methylgallate + dioxygen  (intracellular)
   Genes: XAC29_04470 or XAC29_04475
   KEGG R04280

13. 3-O-methylgallate:oxygen 3,4-oxidoreductase (decyclizing), EC 1.13.11.-, 1.13.11.8
   H(+) + 4-carboxy-2-hydroxy-6-methoxy-6-oxohexa-2,4-dienoate <-> 3-O-methylgallate + dioxygen  (intracellular)
   Genes: XAC29_04470 or XAC29_04475
   KEGG R09272

14. Gallate:oxygen 4,5-oxidoreductase (decyclizing), EC 1.13.11.57, 1.13.11.8
   2 H(+) + (1E)-4-oxobut-1-ene-1,2,4-tricarboxylate <-> dioxygen + gallate  (intracellular)
   Genes: XAC29_04470 or XAC29_04475
   KEGG R03550, R09565

15. R07668, EC 2.1.1.-
   H(+) + cob(I)alamin + vanillate <-> 3,4-dihydroxybenzoate + Methylcobalamin  (intracellular)
   Genes: XAC29_01595 or XAC29_01600 or XAC29_01870 or XAC29_01875
   KEGG R07668

16. RXN-2.c, EC 2.1.1.-
   3,4-dihydroxybenzoate + 5-methyltetrahydrofolate(2-) <-> (6S)-5,6,7,8-tetrahydrofolate + vanillate  (intracellular)
   Genes: XAC29_01595 or XAC29_01600 or XAC29_01870 or XAC29_01875
   KEGG R10136

17. 4-Nitrophenyl phosphate phosphohydrolase, EC 3.1.3.1, 3.1.3.2, 3.1.3.41
   H2O + 4-nitrophenyl phosphate <-> H(+) + 4-nitrophenolate + phosphate  (intracellular)
   Genes: XAC29_14070 or XAC29_20975 or XAC29_20980 or XAC29_02840 or XAC29_04140 or XAC29_20810 or XAC29_21995
   KEGG R03024

Genes: XAC29_06645, XAC29_07980, XAC29_04470, XAC29_04475, XAC29_01830, XAC29_14070, XAC29_20975, XAC29_20980, XAC29_02840, XAC29_04140, XAC29_20810, XAC29_21995, XAC29_01595, XAC29_01600, XAC29_01870, XAC29_01875, XAC29_14950, XAC29_04775, XAC29_05065